16bestgem Ectocarpus crouaniorum 2c MALE: aerobic respiration II (cytochrome c) (yeast)
Organism: Ectocarpus crouaniorum
4 reactions and 52 genes.

reaction | equation | compartment | EC | gene rule | PMID
1.10.2.2-RXN | a ubiquinol [cytosol] + 2 an oxidized c-type cytochrome [extracellular] -> 2 H+ [extracellular] + a ubiquinone [cytosol] + 2 a reduced c-type cytochrome [extracellular] | several | - | (E_crouaniorum_2c_M_contig16_3394_1) or (E_crouaniorum_2c_M_contig24_7324_1) or (E_crouaniorum_2c_M_contig19_4731_1) or (E_crouaniorum_2c_M_contig16_3390_1) or (E_crouaniorum_2c_M_contig34_10343_1) or (E_crouaniorum_2c_M_contig3_9057_1) or (E_crouaniorum_2c_M_contig185_4513_1 and E_crouaniorum_2c_M_contig185_4512_1 and E_crouaniorum_2c_M_contig117_1849_1) or (E_crouaniorum_2c_M_contig47_13439_1) or (E_crouaniorum_2c_M_contig185_4512_1) or (E_crouaniorum_2c_M_contig51_14587_1) | -
CYTOCHROME-C-OXIDASE-RXN | 8 H+ [cytosol] + dioxygen [cytosol] + 4 a reduced c-type cytochrome [extracellular] -> 4 H+ [extracellular] + 2 H2O [cytosol] + 4 an oxidized c-type cytochrome [extracellular] | several | - | (E_crouaniorum_2c_M_contig117_1857_1) or (E_crouaniorum_2c_M_contig46_13270_1) or (E_crouaniorum_2c_M_contig5_14014_1) or (E_crouaniorum_2c_M_contig117_1848_1) or (E_crouaniorum_2c_M_contig19_4777_1) or (E_crouaniorum_2c_M_contig34_10282_1) or (E_crouaniorum_2c_M_contig34_10282_1 and E_crouaniorum_2c_M_contig117_1848_1) or (E_crouaniorum_2c_M_contig117_1856_1) | -
RXN0-5330: NADH dehydrogenase (ubiquinone) | a ubiquinone + NADH + H+ -> a ubiquinol + NAD+ | cytosol | - | (E_crouaniorum_2c_M_contig117_1852_1) or (E_crouaniorum_2c_M_contig22_6434_1) or (E_crouaniorum_2c_M_contig3_8833_1) or (E_crouaniorum_2c_M_contig11_1425_1) or (E_crouaniorum_2c_M_contig19_4618_1) or (E_crouaniorum_2c_M_contig16_3476_1) or (E_crouaniorum_2c_M_contig42_12698_1) or (E_crouaniorum_2c_M_contig42_12646_1) or (E_crouaniorum_2c_M_contig19_4761_1) or (E_crouaniorum_2c_M_contig15_3177_1) or (E_crouaniorum_2c_M_contig17_3967_1) or (E_crouaniorum_2c_M_contig12_2132_1) or (E_crouaniorum_2c_M_contig117_1847_1) or (E_crouaniorum_2c_M_contig4_12096_1) or (E_crouaniorum_2c_M_contig39_11515_1) or (E_crouaniorum_2c_M_contig6_15601_1) or (E_crouaniorum_2c_M_contig4_11654_1 and E_crouaniorum_2c_M_contig42_12698_1 and E_crouaniorum_2c_M_contig3_8833_1) or (E_crouaniorum_2c_M_contig13_2277_1) or (E_crouaniorum_2c_M_contig4_11654_1) or (E_crouaniorum_2c_M_contig1_672_1) or (E_crouaniorum_2c_M_contig55_14954_1) or (E_crouaniorum_2c_M_contig9_17406_1 and E_crouaniorum_2c_M_contig9_17404_1 and E_crouaniorum_2c_M_contig9_17408_1 and E_crouaniorum_2c_M_contig9_17407_1 and E_crouaniorum_2c_M_contig9_17405_1) or (E_crouaniorum_2c_M_contig21_6297_1) or (E_crouaniorum_2c_M_contig37_11233_1) or (E_crouaniorum_2c_M_contig30_9530_1) or (E_crouaniorum_2c_M_contig24_7220_1) | -
SUCCINATE-DEHYDROGENASE-UBIQUINONE-RXN: succinate dehydrogenase (ubiquinone) | a ubiquinone + succinate -> a ubiquinol + fumarate | cytosol | - | (E_crouaniorum_2c_M_contig2_5692_1) or (E_crouaniorum_2c_M_contig16_3346_1) or (E_crouaniorum_2c_M_contig19_4624_1) or (E_crouaniorum_2c_M_contig36_10946_1) or (E_crouaniorum_2c_M_contig5_13724_1) | -

Genes: E_crouaniorum_2c_M_contig16_3394_1, E_crouaniorum_2c_M_contig24_7324_1, E_crouaniorum_2c_M_contig19_4731_1, E_crouaniorum_2c_M_contig16_3390_1, E_crouaniorum_2c_M_contig34_10343_1, E_crouaniorum_2c_M_contig3_9057_1, E_crouaniorum_2c_M_contig185_4513_1, E_crouaniorum_2c_M_contig185_4512_1, E_crouaniorum_2c_M_contig117_1849_1, E_crouaniorum_2c_M_contig47_13439_1, E_crouaniorum_2c_M_contig51_14587_1, E_crouaniorum_2c_M_contig117_1857_1, E_crouaniorum_2c_M_contig46_13270_1, E_crouaniorum_2c_M_contig5_14014_1, E_crouaniorum_2c_M_contig117_1848_1, E_crouaniorum_2c_M_contig19_4777_1, E_crouaniorum_2c_M_contig34_10282_1, E_crouaniorum_2c_M_contig117_1856_1, E_crouaniorum_2c_M_contig117_1852_1, E_crouaniorum_2c_M_contig22_6434_1, E_crouaniorum_2c_M_contig3_8833_1, E_crouaniorum_2c_M_contig11_1425_1, E_crouaniorum_2c_M_contig19_4618_1, E_crouaniorum_2c_M_contig16_3476_1, E_crouaniorum_2c_M_contig42_12698_1, E_crouaniorum_2c_M_contig42_12646_1, E_crouaniorum_2c_M_contig19_4761_1, E_crouaniorum_2c_M_contig15_3177_1, E_crouaniorum_2c_M_contig17_3967_1, E_crouaniorum_2c_M_contig12_2132_1, E_crouaniorum_2c_M_contig117_1847_1, E_crouaniorum_2c_M_contig4_12096_1, E_crouaniorum_2c_M_contig39_11515_1, E_crouaniorum_2c_M_contig6_15601_1, E_crouaniorum_2c_M_contig4_11654_1, E_crouaniorum_2c_M_contig13_2277_1, E_crouaniorum_2c_M_contig1_672_1, E_crouaniorum_2c_M_contig55_14954_1, E_crouaniorum_2c_M_contig9_17406_1, E_crouaniorum_2c_M_contig9_17404_1, E_crouaniorum_2c_M_contig9_17408_1, E_crouaniorum_2c_M_contig9_17407_1, E_crouaniorum_2c_M_contig9_17405_1, E_crouaniorum_2c_M_contig21_6297_1, E_crouaniorum_2c_M_contig37_11233_1, E_crouaniorum_2c_M_contig30_9530_1, E_crouaniorum_2c_M_contig24_7220_1, E_crouaniorum_2c_M_contig2_5692_1, E_crouaniorum_2c_M_contig16_3346_1, E_crouaniorum_2c_M_contig19_4624_1, E_crouaniorum_2c_M_contig36_10946_1, E_crouaniorum_2c_M_contig5_13724_1